Glutathione metabolism in Sinorhizobium medicae WSM419

Class: Sulfur metabolism. Proteins placed by automatic annotation (unreviewed entries).

Member: glutathione gamma-glutamate hydrolase (EC 3.4.19.13); gamma-glutamyltransferase (EC 2.3.2.2). Genes: Smed_4199 (A6UH74)
  glutathione + H2O = L-cysteinylglycine + L-glutamate [RHEA:28807]
  an N-terminal (5-L-glutamyl)-[peptide] + an alpha-amino acid = 5-L-glutamyl amino acid + an N-terminal L-alpha-aminoacyl-[peptide] [RHEA:23904]
  an S-substituted glutathione + H2O = an S-substituted L-cysteinylglycine + L-glutamate [RHEA:59468]
